Organism: Ramularia collo-cygni. Proteins placed by automatic annotation (unreviewed entries).

Sub-pathway: UMP from uridine
Step 1 of 1: uridine/cytidine kinase (EC 2.7.1.48). Genes: RCC_10678 (A0A2D3VMA9)
  uridine + ATP = UMP + ADP + H(+) [RHEA:16825]
  cytidine + ATP = CMP + ADP + H(+) [RHEA:24674]

Pathway: UMP biosynthesis via salvage pathway (pyrimidine metabolism) in Ramularia collo-cygni.
